Organism: Microbulbifer agarilyticus. Proteins placed by automatic annotation (unreviewed entries).

Sub-pathway: prephenate from chorismate
Step 1 of 1: chorismate mutase (EC 5.4.99.5); prephenate dehydratase (EC 4.2.1.51). Genes: Mag101_10155 (A0A1Q2M5Q3)
  chorismate = prephenate [RHEA:13897]
  prephenate + H(+) = 3-phenylpyruvate + CO2 + H2O [RHEA:21648]

Pathway: prephenate biosynthesis (metabolic intermediate biosynthesis) in Microbulbifer agarilyticus.
